Adenosylcobalamin biosynthesis in Chitinophaga flava

Class: Cofactor biosynthesis. Proteins placed by automatic annotation (unreviewed entries).

Sub-pathway: cob(II)yrinate a,c-diamide from sirohydrochlorin (anaerobic route)
Step 6 of 10: cobalt-precorrin-5B (C(1))-methyltransferase (EC 2.1.1.195). Genes: cbiD (DF182_01465, A0A365XZ96)
  Co-precorrin-5B + S-adenosyl-L-methionine = Co-precorrin-6A + S-adenosyl-L-homocysteine [RHEA:26285]
Step 10 of 10: cobyrinate a,c-diamide synthase (glutamine-hydrolyzing) (EC 6.3.5.11). Genes: cbiA (DF182_01535, A0A365Y082)
  cob(II)yrinate + 2 L-glutamine + 2 ATP + 2 H2O = cob(II)yrinate a,c diamide + 2 L-glutamate + 2 ADP + 2 phosphate + 2 H(+) [RHEA:26289]

Sub-pathway: adenosylcobalamin from cob(II)yrinate a,c-diamide
Step 2 of 7: corrinoid adenosyltransferase (EC 2.5.1.17). Genes: DF182_17850 (A0A365XRU4), DF182_01440 (A0A365XY66)
  2 cob(II)yrinate a,c diamide + reduced [electron-transfer flavoprotein] + 2 ATP = 2 adenosylcob(III)yrinate a,c-diamide + 2 triphosphate + oxidized [electron-transfer flavoprotein] + 3 H(+) [RHEA:11528]
  2 cob(II)alamin + reduced [electron-transfer flavoprotein] + 2 ATP = 2 adenosylcob(III)alamin + 2 triphosphate + oxidized [electron-transfer flavoprotein] + 3 H(+) [RHEA:28671]
Step 5 of 7: adenosylcobinamide-phosphate guanylyltransferase (EC 2.7.7.62); adenosylcobinamide kinase (EC 2.7.1.156). Genes: DF182_15165 (A0A365Y5G0)
  adenosylcob(III)inamide phosphate + GTP + H(+) = adenosylcob(III)inamide-GDP + diphosphate [RHEA:22712]
  adenosylcob(III)inamide + GTP = adenosylcob(III)inamide phosphate + GDP + H(+) [RHEA:15765]
  adenosylcob(III)inamide + ATP = adenosylcob(III)inamide phosphate + ADP + H(+) [RHEA:15769]
Step 7 of 7: adenosylcobinamide-GDP ribazoletransferase (EC 2.7.8.26). Genes: cobS (DF182_15155, A0A365Y5Q2)
  alpha-ribazole 5'-phosphate + adenosylcob(III)inamide-GDP = adenosylcob(III)alamin 5'-phosphate + GMP + H(+) [RHEA:23560]
  alpha-ribazole + adenosylcob(III)inamide-GDP = adenosylcob(III)alamin + GMP + H(+) [RHEA:16049]

Not placed at a step:
Other members. Genes: cobI (DF182_01490, A0A365XY76), DF182_01470 (A0A365XY94), cobQ (DF182_01530, A0A365XYC2), DF182_01480 (A0A365Y070), cobJ (DF182_01485, A0A365Y0G1)
